One subsystem of EMBL GEMs Thermoanaerobacter uzonensis DSM 18761, a genome-scale metabolic model of Thermoanaerobacter uzonensis DSM 18761: 7 reactions and 8 genes.
The model file names no subsystems; reactions are grouped by the subsystem or pathway that their identifiers have in BiGG, VMH, KEGG or MetaCyc, so a group may be only a fragment of its pathway.

1. Aconitase, EC 4.2.1.3
   Citrate <-> Isocitrate  (cytosol)
   Genes: WP_072967064.1

2. Aconitase (half-reaction B, Isocitrate hydro-lyase), EC 4.2.1.3
   Cis-Aconitate + H2O <-> Isocitrate  (cytosol)
   Genes: WP_072967064.1

3. Isocitrate dehydrogenase (NADP), EC 1.1.1.42
   Isocitrate + NADP+ <-> 2-Oxoglutarate + CO2 + NADPH  (cytosol)
   Genes: WP_072966857.1

4. Ferredoxin oxidoreductase
   2-Oxoglutarate + CoA + Ferredoxin (oxidized form 4:2) -> CO2 + H+ + Succinyl-CoA + Ferredoxin (reduced form 4:2)  (cytosol)
   Genes: WP_072968211.1 and WP_072968213.1

5. Aconitase (half-reaction A, Citrate hydro-lyase), EC 4.2.1.3
   Citrate <-> Cis-Aconitate + H2O  (cytosol)
   Genes: WP_072967064.1

6. Fumarase, EC 4.2.1.2
   Fumarate + H2O <-> L-Malate  (cytosol)
   Genes: WP_072969636.1 and WP_072969637.1

7. Malate dehydrogenase, EC 1.1.1.37
   L-Malate + NAD+ <-> H+ + NADH + Oxaloacetate  (cytosol)
   Genes: WP_072966619.1 or WP_072969576.1

Subsystem: Citric Acid Cycle